glycine biosynthesis III

Organism: Arabidopsis thaliana
Source: AraCyc 15.0
This pathway was predicted computationally in this organism.

Steps:
1. glyoxylate + L-alanine <=> glycine + pyruvate (EC 2.6.1.44; ALANINE--GLYOXYLATE-AMINOTRANSFERASE-RXN)
   enzyme: alanine-glyoxylate transaminase, encoded by AT2G38400.2, AT4G39660.1; evidence: computational
   enzyme: alanine:glyoxylate transaminase, encoded by AGT1 (AT2G13360.1); located in peroxisome; evidence: experimental, PMID 11309139
   enzyme: alanine-glyoxylate transaminase, encoded by AOAT1 (AT1G23310.1), AOAT2 (AT1G70580.1); located in peroxisome; evidence: computational, experimental, PMID 12529529
   enzyme: β-alanine aminotransferase, encoded by AT3G08860.1

Genes (6): AGT3, AGT, GGT1, AGT2, PYD4, AOAT2

Identifier: GLYSYN-ALA-PWY
Pathway class: Glycine Biosynthesis
Linked pathways: glyoxylate -> glyoxylate cycle
Evidence: computational

Summary:
Supporting evidence for this pathway in Arabidopsis thaliana col: This pathway is on the list of Accept-If-Predicted Pathways, which includes pathways that are present widely throughout the plant kingdom. 

Summary from MetaCyc:

General Background

Saccharomyces cerevisiae can biosynthesize glycine via three different pathways.

When the cells are grown with glucose as the carbon source, two alternative pathways operate. In one pathway ENZRXN-13666, encoded by YEL046C, produces glycine from L-threonine (which is produced from the glycolytic intermediate oxaloacetate) (see glycine biosynthesis IV). In the other pathway glycine is formed from L-serine (a product of 3-phospho-D-glycerate, another glycolytic intermediate) via two serine hydroxymethyltransferases - a cytosolic enzyme (SHMT2) and a mitochondrial enzyme (SHMT1) (see glycine biosynthesis I). The two isoforms are reported to work in opposite directions, depending on the culture conditions [PMID 9398220].

When the cells are grown with a non-fermentable carbon source, such as ethanol and acetate, glycine is produced from glyoxylate, a product of the glyoxylate cycle, by the enzyme alanine--glyoxylate aminotransferase 1 (see glycine biosynthesis III).

About This Pathway

alanine--glyoxylate aminotransferase 1 is one of three different enzymes used for glycine synthesis in Saccharomyces cerevisiae. This enzyme is active only during growth on non-fermentable carbon sources, and enables Saccharomyces cerevisiae to grow on ethanol as sole carbon source, by alleviating the need for glycolytic intermediates as the precursors for glycine [PMID 14745783].

Alanine--glyoxylate transaminase is widely distributed, and has been documented in archaea, bacteria and eukaryota.
